Carbohydrate-active enzymes of one genome, by CAZy family (locus or protein name [GenBank protein]).
GlycosylTransferases (GT) in 34 proteins

GT2
  CIT01_06495 [AXV37866.1]
  CIT01_07785 [AXV38103.1]
  CIT01_10005 [AXV38515.1]
  CIT01_00105 [AXV36707.1]
  CIT01_07745 [AXV38096.1]
  CIT01_00285 [AXV36740.1]
  CIT01_10210 [AXV38553.1]
  CIT01_10190 [AXV38790.1]
  CIT01_07735 [AXV38094.1]
  CIT01_07765 [AXV38099.1]
  CIT01_00150 [AXV36716.1]
  CIT01_09800 [AXV38475.1]
  CIT01_07555 [AXV38059.1]
GT2+GT1
  CIT01_02395 [AXV37132.1]
GT4
  CIT01_00325 [AXV36748.1]
  CIT01_09995 [AXV38513.1]
  CIT01_00125 (fragment) [AXV36711.1]
  CIT01_10185 [AXV38549.1]
  CIT01_00120 [AXV36710.1]
  CIT01_00135 [AXV36713.1]
  CIT01_00035 [AXV36693.1]
  CIT01_09790 [AXV38473.1]
  CIT01_00305 [AXV36744.1]
  CIT01_00320 [AXV36747.1]
  CIT01_01820 [AXV37030.1]
  CIT01_00310 [AXV36745.1]
  CIT01_00145 [AXV36715.1]
GT20
  CIT01_02595 [AXV37169.1]
GT28
  CIT01_06895 [AXV37944.1]
GT66
  CIT01_06795 [AXV37925.1]
  CIT01_08560 [AXV38246.1]
  CIT01_08565 [AXV38247.1]
GT81
  CIT01_05330 [AXV37658.1]

This is Methanobacterium sp. BRmetb2.